Organism: Calamus simplicifolius
Source: MapMan bin assignment (PLAZA 5.0)

Genes assigned to this bin (1):
- CALSI_Maker00018995

MapMan bin: Protein biosynthesis > translation initiation > Pre-Initiation Complex (PIC) module > eIF2 Met-tRNA binding factor activity > eIF2-GDP recycling complex (eIF2B) > component eIF2B-beta
Identifier: 17.4.1.2.3.2
Parent bin: Protein biosynthesis > translation initiation > Pre-Initiation Complex (PIC) module > eIF2 Met-tRNA binding factor activity > eIF2-GDP recycling complex (eIF2B)
